# Cell wall organisation > hemicellulose > xyloglucan > biosynthesis

Organism: Amborella trichopoda
Source: MapMan bin assignment (PLAZA 5.0)

Cell wall organisation > hemicellulose > xyloglucan > biosynthesis > 1,4-beta-glucan synthase (CSLC) (3):
ATR0561G265 ATR0580G249 ATR0739G195

Cell wall organisation > hemicellulose > xyloglucan > biosynthesis > 1,6-alpha-xylosyltransferase (XXT) (2):
ATR0665G139, ATR1153G112

Cell wall organisation > hemicellulose > xyloglucan > biosynthesis > 1,2-beta-galactosyltransferase (MUR3) (1):
- ATR0787G148

Cell wall organisation > hemicellulose > xyloglucan > biosynthesis > 1,2-alpha-fucosyltransferase (FUT) (3):
ATR0564G378 ATR0787G132 ATR0787G221

Cell wall organisation > hemicellulose > xyloglucan > biosynthesis > galacturonosyltransferase (XUT1) (2):
- ATR0661G457
- ATR0661G365

Cell wall organisation > hemicellulose > xyloglucan > biosynthesis > galactosyltransferase (XLT2) (1):
- ATR0757G039

Identifier: 21.2.1.1
Parent bin: Cell wall organisation > hemicellulose > xyloglucan
Child terms with annotated genes: Cell wall organisation > hemicellulose > xyloglucan > biosynthesis > 1,4-beta-glucan synthase (CSLC) (3); Cell wall organisation > hemicellulose > xyloglucan > biosynthesis > 1,6-alpha-xylosyltransferase (XXT) (2); Cell wall organisation > hemicellulose > xyloglucan > biosynthesis > 1,2-beta-galactosyltransferase (MUR3) (1); Cell wall organisation > hemicellulose > xyloglucan > biosynthesis > 1,2-alpha-fucosyltransferase (FUT) (3); Cell wall organisation > hemicellulose > xyloglucan > biosynthesis > galacturonosyltransferase (XUT1) (2); Cell wall organisation > hemicellulose > xyloglucan > biosynthesis > galactosyltransferase (XLT2) (1)
